A KEGG organism pathway
Organism: Halarcobacter anaerophilus (Prokaryotes > Bacteria > Campylobacterota > Halarcobacter)
Genes are placed on KEGG's reference pathway by orthology. The organism may not use every step.

Reactions:
  L-Asparagine => L-Aspartate. L-Asparagine + H2O <=> L-Aspartate + Ammonia (R00485, EC 3.5.1.1). Catalysed by L-asparaginase: ansB (AANAER_0389), AANAER_1047.
  Glycine <=> L-Serine. 5,10-Methylenetetrahydrofolate + Glycine + H2O <=> Tetrahydrofolate + L-Serine (R00945, EC 2.1.2.1). Catalysed by glycine hydroxymethyltransferase: glyA1 (AANAER_0747), glyA2 (AANAER_0879).

Name of this pathway: Cyanoamino acid metabolism - Halarcobacter anaerophilus
KEGG pathway aana00460
Class: Metabolism > Metabolism of other amino acids
